Receptor: NTRK2
Organism: Equus caballus

Ligands in cell-cell communication lists:
- BDNF (Neurotrophic factor BDNF precursor form): listed by ConnectomeDB2025; inferred from the human pair; PMID 7644540, 7679912, 9312147
- NTF3: listed by ConnectomeDB2025; inferred from the human pair; PMID 8621424
- NTF4: listed by ConnectomeDB2025; inferred from the human pair; PMID 11855816, 7679912